# alpha-Linolenic acid metabolism - Anaeromyxobacter oryzae
KEGG pathway aory00592
Organism: Anaeromyxobacter oryzae (Prokaryotes > Bacteria > Myxococcota > Anaeromyxobacter)
The steps and any description are KEGG's general ones. This genome's genes are matched to them by orthology.
Class: Metabolism > Lipid metabolism

Reactions
3-Oxo-OPC8-CoA => OPC6-CoA. OPC6-CoA + Acetyl-CoA <=> CoA + 3-Oxo-OPC8-CoA (R07891, EC 2.3.1.16). Catalysed by acetyl-CoA acyltransferase: AMOR_05010, fadI (AMOR_20480).
3-Oxo-OPC6-CoA => OPC4-CoA. OPC4-CoA + Acetyl-CoA <=> CoA + 3-Oxo-OPC6-CoA (R07895, EC 2.3.1.16). Catalysed by acetyl-CoA acyltransferase: AMOR_05010, fadI.
3-Oxo-OPC4-CoA => (+)-7-Isojasmonic acid CoA. (+)-7-Isojasmonic acid CoA + Acetyl-CoA <=> CoA + 3-Oxo-OPC4-CoA (R07899, EC 2.3.1.16). Catalysed by acetyl-CoA acyltransferase: AMOR_05010, fadI.
